Reactions with no subsystem in Eremothecium sinecaudum (part 12 of 15)
Subsystem of ecModel_batch (Yeast-Species-GEMs, ec_Eremothecium_sinecaudum_GEM), a genome-scale metabolic model of Eremothecium sinecaudum. It holds 2982 reactions and 502 genes.

2303. myristoyl-CoA transport, cytoplasm-ER membrane (reversible) (r_3516_REV)
   myristoyl-CoA [endoplasmic reticulum membrane] → myristoyl-CoA [cytoplasm]

2304. myristoyl-CoA transport, cytoplasm-lipid particle (r_3576)
   myristoyl-CoA [cytoplasm] → myristoyl-CoA [lipid particle]

2305. myristoyl-CoA transport, cytoplasm-lipid particle (reversible) (r_3576_REV)
   myristoyl-CoA [lipid particle] → myristoyl-CoA [cytoplasm]

2306. palmitoleoyl-CoA transport, cytoplasm-ER membrane (r_3518)
   palmitoleoyl-CoA(4-) [cytoplasm] → palmitoleoyl-CoA(4-) [endoplasmic reticulum membrane]

2307. palmitoleoyl-CoA transport, cytoplasm-ER membrane (reversible) (r_3518_REV)
   palmitoleoyl-CoA(4-) [endoplasmic reticulum membrane] → palmitoleoyl-CoA(4-) [cytoplasm]

2308. palmitoleoyl-CoA transport, cytoplasm-lipid particle (r_3578)
   palmitoleoyl-CoA(4-) [cytoplasm] → palmitoleoyl-CoA(4-) [lipid particle]

2309. palmitoleoyl-CoA transport, cytoplasm-lipid particle (reversible) (r_3578_REV)
   palmitoleoyl-CoA(4-) [lipid particle] → palmitoleoyl-CoA(4-) [cytoplasm]

2310. palmitoleoyl-CoA transport, cytoplasm-mitochondrial membrane (r_3670)
   palmitoleoyl-CoA(4-) [cytoplasm] → palmitoleoyl-CoA(4-) [mitochondrial membrane]

2311. palmitoleoyl-CoA transport, cytoplasm-mitochondrial membrane (reversible) (r_3670_REV)
   palmitoleoyl-CoA(4-) [mitochondrial membrane] → palmitoleoyl-CoA(4-) [cytoplasm]

2312. oleoyl-CoA transport, cytoplasm-ER membrane (r_3520)
   oleoyl-CoA [cytoplasm] → oleoyl-CoA [endoplasmic reticulum membrane]

2313. oleoyl-CoA transport, cytoplasm-ER membrane (reversible) (r_3520_REV)
   oleoyl-CoA [endoplasmic reticulum membrane] → oleoyl-CoA [cytoplasm]

2314. oleoyl-CoA transport, cytoplasm-lipid particle (r_3580)
   oleoyl-CoA [cytoplasm] → oleoyl-CoA [lipid particle]

2315. oleoyl-CoA transport, cytoplasm-lipid particle (reversible) (r_3580_REV)
   oleoyl-CoA [lipid particle] → oleoyl-CoA [cytoplasm]

2316. oleoyl-CoA transport, cytoplasm-mitochondrial membrane (r_3671)
   oleoyl-CoA [cytoplasm] → oleoyl-CoA [mitochondrial membrane]

2317. oleoyl-CoA transport, cytoplasm-mitochondrial membrane (reversible) (r_3671_REV)
   oleoyl-CoA [mitochondrial membrane] → oleoyl-CoA [cytoplasm]

2318. icosanoyl-CoA transport, cytoplasm-ER membrane (r_3521)
   icosanoyl-CoA [cytoplasm] → icosanoyl-CoA [endoplasmic reticulum membrane]

2319. icosanoyl-CoA transport, cytoplasm-ER membrane (reversible) (r_3521_REV)
   icosanoyl-CoA [endoplasmic reticulum membrane] → icosanoyl-CoA [cytoplasm]

2320. icosanoyl-CoA transport, cell envelope-cytoplasm (reversible) (r_3612_REV)
   icosanoyl-CoA [cytoplasm] → icosanoyl-CoA [cell envelope]

2321. icosanoyl-CoA transport, cell envelope-cytoplasm (r_3612)
   icosanoyl-CoA [cell envelope] → icosanoyl-CoA [cytoplasm]

2322. CTP transport, cytoplasm-ER membrane (r_3538)
   CTP [cytoplasm] → CTP [endoplasmic reticulum membrane]

2323. CTP transport, cytoplasm-ER membrane (reversible) (r_3538_REV)
   CTP [endoplasmic reticulum membrane] → CTP [cytoplasm]

2324. CDP-ethanolamine transport, cytoplasm-ER membrane (r_3541)
   CDP-ethanolamine [cytoplasm] → CDP-ethanolamine [endoplasmic reticulum membrane]

2325. CDP-ethanolamine transport, cytoplasm-ER membrane (reversible) (r_3541_REV)
   CDP-ethanolamine [endoplasmic reticulum membrane] → CDP-ethanolamine [cytoplasm]

2326. CDP-choline transport, cytoplasm-ER membrane (r_3542)
   CDP-choline [cytoplasm] → CDP-choline [endoplasmic reticulum membrane]

2327. CDP-choline transport, cytoplasm-ER membrane (reversible) (r_3542_REV)
   CDP-choline [endoplasmic reticulum membrane] → CDP-choline [cytoplasm]

2328. diglyceride (1-16:0, 2-16:1) transport, cytoplasm-ER membrane (r_3554)
   diglyceride (1-16:0, 2-16:1) [cytoplasm] → diglyceride (1-16:0, 2-16:1) [endoplasmic reticulum membrane]

2329. diglyceride (1-16:0, 2-16:1) transport, ER membrane-Golgi membrane (r_3789)
   diglyceride (1-16:0, 2-16:1) [endoplasmic reticulum membrane] → diglyceride (1-16:0, 2-16:1) [Golgi membrane]

2330. diglyceride (1-16:0, 2-16:1) transport, ER membrane-Golgi membrane (reversible) (r_3789_REV)
   diglyceride (1-16:0, 2-16:1) [Golgi membrane] → diglyceride (1-16:0, 2-16:1) [endoplasmic reticulum membrane]

2331. diglyceride (1-16:0, 2-16:1) [endoplasmic reticulum membrane] SLIME rxn (r_4088)
   diglyceride (1-16:0, 2-16:1) [endoplasmic reticulum membrane] → 0.568922 diglyceride backbone [endoplasmic reticulum membrane] + 0.256429 C16:0 chain [cytoplasm] + 0.254413 C16:1 chain [cytoplasm]

2332. diglyceride transport (r_4058)
   diglyceride backbone [endoplasmic reticulum membrane] → diglyceride backbone [cytoplasm]

2333. diglyceride (1-16:0, 2-16:1) transport, cytoplasm-ER membrane (reversible) (r_3554_REV)
   diglyceride (1-16:0, 2-16:1) [endoplasmic reticulum membrane] → diglyceride (1-16:0, 2-16:1) [cytoplasm]

2334. diglyceride (1-16:0, 2-16:1) transport, cytoplasm-lipid particle (r_3588)
   diglyceride (1-16:0, 2-16:1) [cytoplasm] → diglyceride (1-16:0, 2-16:1) [lipid particle]

2335. diglyceride (1-16:0, 2-16:1) transport, cytoplasm-lipid particle (reversible) (r_3588_REV)
   diglyceride (1-16:0, 2-16:1) [lipid particle] → diglyceride (1-16:0, 2-16:1) [cytoplasm]

2336. diglyceride (1-16:0, 2-16:1) transport, nucleus-cytoplasm (reversible) (r_3640_REV)
   diglyceride (1-16:0, 2-16:1) [cytoplasm] → diglyceride (1-16:0, 2-16:1) [nucleus]

2337. diglyceride (1-16:0, 2-16:1) transport, nucleus-cytoplasm (r_3640)
   diglyceride (1-16:0, 2-16:1) [nucleus] → diglyceride (1-16:0, 2-16:1) [cytoplasm]

2338. diglyceride (1-16:0, 2-16:1) transport, mitochondrial membrane-cytoplasm (reversible) (r_3672_REV)
   diglyceride (1-16:0, 2-16:1) [cytoplasm] → diglyceride (1-16:0, 2-16:1) [mitochondrial membrane]

2339. diglyceride (1-16:0, 2-16:1) transport, mitochondrial membrane-cytoplasm (r_3672)
   diglyceride (1-16:0, 2-16:1) [mitochondrial membrane] → diglyceride (1-16:0, 2-16:1) [cytoplasm]

2340. diglyceride (1-16:1, 2-16:1) transport, cytoplasm-ER membrane (r_3555)
   diglyceride (1-16:1, 2-16:1) [cytoplasm] → diglyceride (1-16:1, 2-16:1) [endoplasmic reticulum membrane]

2341. diglyceride (1-16:1, 2-16:1) transport, ER membrane-Golgi membrane (r_3790)
   diglyceride (1-16:1, 2-16:1) [endoplasmic reticulum membrane] → diglyceride (1-16:1, 2-16:1) [Golgi membrane]

2342. diglyceride (1-16:1, 2-16:1) transport, ER membrane-Golgi membrane (reversible) (r_3790_REV)
   diglyceride (1-16:1, 2-16:1) [Golgi membrane] → diglyceride (1-16:1, 2-16:1) [endoplasmic reticulum membrane]

2343. diglyceride (1-16:1, 2-16:1) [endoplasmic reticulum membrane] SLIME rxn (r_4090)
   diglyceride (1-16:1, 2-16:1) [endoplasmic reticulum membrane] → 0.56489 diglyceride backbone [endoplasmic reticulum membrane] + 0.508826 C16:1 chain [cytoplasm]

2344. diglyceride (1-16:1, 2-16:1) transport, cytoplasm-ER membrane (reversible) (r_3555_REV)
   diglyceride (1-16:1, 2-16:1) [endoplasmic reticulum membrane] → diglyceride (1-16:1, 2-16:1) [cytoplasm]

2345. diglyceride (1-16:1, 2-16:1) transport, cytoplasm-lipid particle (r_3589)
   diglyceride (1-16:1, 2-16:1) [cytoplasm] → diglyceride (1-16:1, 2-16:1) [lipid particle]

2346. diglyceride (1-16:1, 2-16:1) transport, cytoplasm-lipid particle (reversible) (r_3589_REV)
   diglyceride (1-16:1, 2-16:1) [lipid particle] → diglyceride (1-16:1, 2-16:1) [cytoplasm]

2347. diglyceride (1-16:1, 2-16:1) transport, nucleus-cytoplasm (reversible) (r_3641_REV)
   diglyceride (1-16:1, 2-16:1) [cytoplasm] → diglyceride (1-16:1, 2-16:1) [nucleus]

2348. diglyceride (1-16:1, 2-16:1) transport, nucleus-cytoplasm (r_3641)
   diglyceride (1-16:1, 2-16:1) [nucleus] → diglyceride (1-16:1, 2-16:1) [cytoplasm]

2349. diglyceride (1-16:1, 2-16:1) transport, mitochondrial membrane-cytoplasm (reversible) (r_3673_REV)
   diglyceride (1-16:1, 2-16:1) [cytoplasm] → diglyceride (1-16:1, 2-16:1) [mitochondrial membrane]

2350. diglyceride (1-16:1, 2-16:1) transport, mitochondrial membrane-cytoplasm (r_3673)
   diglyceride (1-16:1, 2-16:1) [mitochondrial membrane] → diglyceride (1-16:1, 2-16:1) [cytoplasm]

2351. diglyceride (1-18:0, 2-16:1) transport, cytoplasm-ER membrane (r_3556)
   diglyceride (1-18:0, 2-16:1) [cytoplasm] → diglyceride (1-18:0, 2-16:1) [endoplasmic reticulum membrane]

2352. diglyceride (1-18:0, 2-16:1) transport, ER membrane-Golgi membrane (r_3791)
   diglyceride (1-18:0, 2-16:1) [endoplasmic reticulum membrane] → diglyceride (1-18:0, 2-16:1) [Golgi membrane]

2353. diglyceride (1-18:0, 2-16:1) transport, ER membrane-Golgi membrane (reversible) (r_3791_REV)
   diglyceride (1-18:0, 2-16:1) [Golgi membrane] → diglyceride (1-18:0, 2-16:1) [endoplasmic reticulum membrane]

2354. diglyceride (1-18:0, 2-16:1) [endoplasmic reticulum membrane] SLIME rxn (r_4092)
   diglyceride (1-18:0, 2-16:1) [endoplasmic reticulum membrane] → 0.59496 diglyceride backbone [endoplasmic reticulum membrane] + 0.254413 C16:1 chain [cytoplasm] + 0.284483 C18:0 chain [cytoplasm]

2355. diglyceride (1-18:0, 2-16:1) transport, cytoplasm-ER membrane (reversible) (r_3556_REV)
   diglyceride (1-18:0, 2-16:1) [endoplasmic reticulum membrane] → diglyceride (1-18:0, 2-16:1) [cytoplasm]

2356. diglyceride (1-18:0, 2-16:1) transport, cytoplasm-lipid particle (r_3590)
   diglyceride (1-18:0, 2-16:1) [cytoplasm] → diglyceride (1-18:0, 2-16:1) [lipid particle]

2357. diglyceride (1-18:0, 2-16:1) transport, cytoplasm-lipid particle (reversible) (r_3590_REV)
   diglyceride (1-18:0, 2-16:1) [lipid particle] → diglyceride (1-18:0, 2-16:1) [cytoplasm]

2358. diglyceride (1-18:0, 2-16:1) transport, nucleus-cytoplasm (reversible) (r_3642_REV)
   diglyceride (1-18:0, 2-16:1) [cytoplasm] → diglyceride (1-18:0, 2-16:1) [nucleus]

2359. diglyceride (1-18:0, 2-16:1) transport, nucleus-cytoplasm (r_3642)
   diglyceride (1-18:0, 2-16:1) [nucleus] → diglyceride (1-18:0, 2-16:1) [cytoplasm]

2360. diglyceride (1-18:0, 2-16:1) transport, mitochondrial membrane-cytoplasm (reversible) (r_3674_REV)
   diglyceride (1-18:0, 2-16:1) [cytoplasm] → diglyceride (1-18:0, 2-16:1) [mitochondrial membrane]

2361. diglyceride (1-18:0, 2-16:1) transport, mitochondrial membrane-cytoplasm (r_3674)
   diglyceride (1-18:0, 2-16:1) [mitochondrial membrane] → diglyceride (1-18:0, 2-16:1) [cytoplasm]

2362. diglyceride (1-18:1, 2-16:1) transport, cytoplasm-ER membrane (r_3557)
   diglyceride (1-18:1, 2-16:1) [cytoplasm] → diglyceride (1-18:1, 2-16:1) [endoplasmic reticulum membrane]

2363. diglyceride (1-18:1, 2-16:1) transport, ER membrane-Golgi membrane (r_3792)
   diglyceride (1-18:1, 2-16:1) [endoplasmic reticulum membrane] → diglyceride (1-18:1, 2-16:1) [Golgi membrane]

2364. diglyceride (1-18:1, 2-16:1) transport, ER membrane-Golgi membrane (reversible) (r_3792_REV)
   diglyceride (1-18:1, 2-16:1) [Golgi membrane] → diglyceride (1-18:1, 2-16:1) [endoplasmic reticulum membrane]

2365. diglyceride (1-18:1, 2-16:1) [endoplasmic reticulum membrane] SLIME rxn (r_4094)
   diglyceride (1-18:1, 2-16:1) [endoplasmic reticulum membrane] → 0.592944 diglyceride backbone [endoplasmic reticulum membrane] + 0.254413 C16:1 chain [cytoplasm] + 0.282467 C18:1 chain [cytoplasm]

2366. diglyceride (1-18:1, 2-16:1) transport, cytoplasm-ER membrane (reversible) (r_3557_REV)
   diglyceride (1-18:1, 2-16:1) [endoplasmic reticulum membrane] → diglyceride (1-18:1, 2-16:1) [cytoplasm]

2367. diglyceride (1-18:1, 2-16:1) transport, cytoplasm-lipid particle (r_3591)
   diglyceride (1-18:1, 2-16:1) [cytoplasm] → diglyceride (1-18:1, 2-16:1) [lipid particle]

2368. diglyceride (1-18:1, 2-16:1) transport, cytoplasm-lipid particle (reversible) (r_3591_REV)
   diglyceride (1-18:1, 2-16:1) [lipid particle] → diglyceride (1-18:1, 2-16:1) [cytoplasm]

2369. diglyceride (1-18:1, 2-16:1) transport, nucleus-cytoplasm (reversible) (r_3643_REV)
   diglyceride (1-18:1, 2-16:1) [cytoplasm] → diglyceride (1-18:1, 2-16:1) [nucleus]

2370. diglyceride (1-18:1, 2-16:1) transport, nucleus-cytoplasm (r_3643)
   diglyceride (1-18:1, 2-16:1) [nucleus] → diglyceride (1-18:1, 2-16:1) [cytoplasm]

2371. diglyceride (1-18:1, 2-16:1) transport, mitochondrial membrane-cytoplasm (reversible) (r_3675_REV)
   diglyceride (1-18:1, 2-16:1) [cytoplasm] → diglyceride (1-18:1, 2-16:1) [mitochondrial membrane]

2372. diglyceride (1-18:1, 2-16:1) transport, mitochondrial membrane-cytoplasm (r_3675)
   diglyceride (1-18:1, 2-16:1) [mitochondrial membrane] → diglyceride (1-18:1, 2-16:1) [cytoplasm]

2373. diglyceride (1-16:0, 2-18:1) transport, cytoplasm-ER membrane (r_3558)
   diglyceride (1-16:0, 2-18:1) [cytoplasm] → diglyceride (1-16:0, 2-18:1) [endoplasmic reticulum membrane]

2374. diglyceride (1-16:0, 2-18:1) transport, ER membrane-Golgi membrane (r_3793)
   diglyceride (1-16:0, 2-18:1) [endoplasmic reticulum membrane] → diglyceride (1-16:0, 2-18:1) [Golgi membrane]

2375. diglyceride (1-16:0, 2-18:1) transport, ER membrane-Golgi membrane (reversible) (r_3793_REV)
   diglyceride (1-16:0, 2-18:1) [Golgi membrane] → diglyceride (1-16:0, 2-18:1) [endoplasmic reticulum membrane]

2376. diglyceride (1-16:0, 2-18:1) [endoplasmic reticulum membrane] SLIME rxn (r_4089)
   diglyceride (1-16:0, 2-18:1) [endoplasmic reticulum membrane] → 0.59496 diglyceride backbone [endoplasmic reticulum membrane] + 0.256429 C16:0 chain [cytoplasm] + 0.282467 C18:1 chain [cytoplasm]

2377. diglyceride (1-16:0, 2-18:1) transport, cytoplasm-ER membrane (reversible) (r_3558_REV)
   diglyceride (1-16:0, 2-18:1) [endoplasmic reticulum membrane] → diglyceride (1-16:0, 2-18:1) [cytoplasm]

2378. diglyceride (1-16:0, 2-18:1) transport, cytoplasm-lipid particle (r_3592)
   diglyceride (1-16:0, 2-18:1) [cytoplasm] → diglyceride (1-16:0, 2-18:1) [lipid particle]

2379. diglyceride (1-16:0, 2-18:1) transport, cytoplasm-lipid particle (reversible) (r_3592_REV)
   diglyceride (1-16:0, 2-18:1) [lipid particle] → diglyceride (1-16:0, 2-18:1) [cytoplasm]

2380. diglyceride (1-16:0, 2-18:1) transport, nucleus-cytoplasm (reversible) (r_3644_REV)
   diglyceride (1-16:0, 2-18:1) [cytoplasm] → diglyceride (1-16:0, 2-18:1) [nucleus]

2381. diglyceride (1-16:0, 2-18:1) transport, nucleus-cytoplasm (r_3644)
   diglyceride (1-16:0, 2-18:1) [nucleus] → diglyceride (1-16:0, 2-18:1) [cytoplasm]

2382. diglyceride (1-16:0, 2-18:1) transport, mitochondrial membrane-cytoplasm (reversible) (r_3676_REV)
   diglyceride (1-16:0, 2-18:1) [cytoplasm] → diglyceride (1-16:0, 2-18:1) [mitochondrial membrane]

2383. diglyceride (1-16:0, 2-18:1) transport, mitochondrial membrane-cytoplasm (r_3676)
   diglyceride (1-16:0, 2-18:1) [mitochondrial membrane] → diglyceride (1-16:0, 2-18:1) [cytoplasm]

2384. diglyceride (1-16:1, 2-18:1) transport, cytoplasm-ER membrane (r_3559)
   diglyceride (1-16:1, 2-18:1) [cytoplasm] → diglyceride (1-16:1, 2-18:1) [endoplasmic reticulum membrane]

2385. diglyceride (1-16:1, 2-18:1) transport, ER membrane-Golgi membrane (r_3794)
   diglyceride (1-16:1, 2-18:1) [endoplasmic reticulum membrane] → diglyceride (1-16:1, 2-18:1) [Golgi membrane]

2386. diglyceride (1-16:1, 2-18:1) transport, ER membrane-Golgi membrane (reversible) (r_3794_REV)
   diglyceride (1-16:1, 2-18:1) [Golgi membrane] → diglyceride (1-16:1, 2-18:1) [endoplasmic reticulum membrane]

2387. diglyceride (1-16:1, 2-18:1) [endoplasmic reticulum membrane] SLIME rxn (r_4091)
   diglyceride (1-16:1, 2-18:1) [endoplasmic reticulum membrane] → 0.592944 diglyceride backbone [endoplasmic reticulum membrane] + 0.254413 C16:1 chain [cytoplasm] + 0.282467 C18:1 chain [cytoplasm]

2388. diglyceride (1-16:1, 2-18:1) transport, cytoplasm-ER membrane (reversible) (r_3559_REV)
   diglyceride (1-16:1, 2-18:1) [endoplasmic reticulum membrane] → diglyceride (1-16:1, 2-18:1) [cytoplasm]

2389. diglyceride (1-16:1, 2-18:1) transport, cytoplasm-lipid particle (r_3593)
   diglyceride (1-16:1, 2-18:1) [cytoplasm] → diglyceride (1-16:1, 2-18:1) [lipid particle]

2390. diglyceride (1-16:1, 2-18:1) transport, cytoplasm-lipid particle (reversible) (r_3593_REV)
   diglyceride (1-16:1, 2-18:1) [lipid particle] → diglyceride (1-16:1, 2-18:1) [cytoplasm]

2391. diglyceride (1-16:1, 2-18:1) transport, nucleus-cytoplasm (reversible) (r_3645_REV)
   diglyceride (1-16:1, 2-18:1) [cytoplasm] → diglyceride (1-16:1, 2-18:1) [nucleus]

2392. diglyceride (1-16:1, 2-18:1) transport, nucleus-cytoplasm (r_3645)
   diglyceride (1-16:1, 2-18:1) [nucleus] → diglyceride (1-16:1, 2-18:1) [cytoplasm]

2393. diglyceride (1-16:1, 2-18:1) transport, mitochondrial membrane-cytoplasm (reversible) (r_3677_REV)
   diglyceride (1-16:1, 2-18:1) [cytoplasm] → diglyceride (1-16:1, 2-18:1) [mitochondrial membrane]

2394. diglyceride (1-16:1, 2-18:1) transport, mitochondrial membrane-cytoplasm (r_3677)
   diglyceride (1-16:1, 2-18:1) [mitochondrial membrane] → diglyceride (1-16:1, 2-18:1) [cytoplasm]

2395. diglyceride (1-18:0, 2-18:1) transport, cytoplasm-ER membrane (r_3560)
   diglyceride (1-18:0, 2-18:1) [cytoplasm] → diglyceride (1-18:0, 2-18:1) [endoplasmic reticulum membrane]

2396. diglyceride (1-18:0, 2-18:1) transport, ER membrane-Golgi membrane (r_3795)
   diglyceride (1-18:0, 2-18:1) [endoplasmic reticulum membrane] → diglyceride (1-18:0, 2-18:1) [Golgi membrane]

2397. diglyceride (1-18:0, 2-18:1) transport, ER membrane-Golgi membrane (reversible) (r_3795_REV)
   diglyceride (1-18:0, 2-18:1) [Golgi membrane] → diglyceride (1-18:0, 2-18:1) [endoplasmic reticulum membrane]

2398. diglyceride (1-18:0, 2-18:1) [endoplasmic reticulum membrane] SLIME rxn (r_4093)
   diglyceride (1-18:0, 2-18:1) [endoplasmic reticulum membrane] → 0.623014 diglyceride backbone [endoplasmic reticulum membrane] + 0.284483 C18:0 chain [cytoplasm] + 0.282467 C18:1 chain [cytoplasm]

2399. diglyceride (1-18:0, 2-18:1) transport, cytoplasm-ER membrane (reversible) (r_3560_REV)
   diglyceride (1-18:0, 2-18:1) [endoplasmic reticulum membrane] → diglyceride (1-18:0, 2-18:1) [cytoplasm]

2400. diglyceride (1-18:0, 2-18:1) transport, cytoplasm-lipid particle (r_3594)
   diglyceride (1-18:0, 2-18:1) [cytoplasm] → diglyceride (1-18:0, 2-18:1) [lipid particle]

2401. diglyceride (1-18:0, 2-18:1) transport, cytoplasm-lipid particle (reversible) (r_3594_REV)
   diglyceride (1-18:0, 2-18:1) [lipid particle] → diglyceride (1-18:0, 2-18:1) [cytoplasm]

2402. diglyceride (1-18:0, 2-18:1) transport, nucleus-cytoplasm (reversible) (r_3646_REV)
   diglyceride (1-18:0, 2-18:1) [cytoplasm] → diglyceride (1-18:0, 2-18:1) [nucleus]

2403. diglyceride (1-18:0, 2-18:1) transport, nucleus-cytoplasm (r_3646)
   diglyceride (1-18:0, 2-18:1) [nucleus] → diglyceride (1-18:0, 2-18:1) [cytoplasm]

2404. diglyceride (1-18:1, 2-18:1) transport, cytoplasm-ER membrane (r_3561)
   diglyceride (1-18:1, 2-18:1) [cytoplasm] → diglyceride (1-18:1, 2-18:1) [endoplasmic reticulum membrane]

2405. diglyceride (1-18:1, 2-18:1) transport, ER membrane-Golgi membrane (r_3796)
   diglyceride (1-18:1, 2-18:1) [endoplasmic reticulum membrane] → diglyceride (1-18:1, 2-18:1) [Golgi membrane]

2406. diglyceride (1-18:1, 2-18:1) transport, ER membrane-Golgi membrane (reversible) (r_3796_REV)
   diglyceride (1-18:1, 2-18:1) [Golgi membrane] → diglyceride (1-18:1, 2-18:1) [endoplasmic reticulum membrane]

2407. diglyceride (1-18:1, 2-18:1) [endoplasmic reticulum membrane] SLIME rxn (r_4095)
   diglyceride (1-18:1, 2-18:1) [endoplasmic reticulum membrane] → 0.620998 diglyceride backbone [endoplasmic reticulum membrane] + 0.564934 C18:1 chain [cytoplasm]

2408. diglyceride (1-18:1, 2-18:1) transport, cytoplasm-ER membrane (reversible) (r_3561_REV)
   diglyceride (1-18:1, 2-18:1) [endoplasmic reticulum membrane] → diglyceride (1-18:1, 2-18:1) [cytoplasm]

2409. diglyceride (1-18:1, 2-18:1) transport, cytoplasm-lipid particle (r_3595)
   diglyceride (1-18:1, 2-18:1) [cytoplasm] → diglyceride (1-18:1, 2-18:1) [lipid particle]

2410. diglyceride (1-18:1, 2-18:1) transport, cytoplasm-lipid particle (reversible) (r_3595_REV)
   diglyceride (1-18:1, 2-18:1) [lipid particle] → diglyceride (1-18:1, 2-18:1) [cytoplasm]

2411. diglyceride (1-18:1, 2-18:1) transport, nucleus-cytoplasm (reversible) (r_3647_REV)
   diglyceride (1-18:1, 2-18:1) [cytoplasm] → diglyceride (1-18:1, 2-18:1) [nucleus]

2412. diglyceride (1-18:1, 2-18:1) transport, nucleus-cytoplasm (r_3647)
   diglyceride (1-18:1, 2-18:1) [nucleus] → diglyceride (1-18:1, 2-18:1) [cytoplasm]

2413. 1-phosphatidyl-1D-myo-inositol (1-16:0, 2-16:1) transport, cytoplasm-ER membrane (r_3562)
   1-phosphatidyl-1D-myo-inositol (1-16:0, 2-16:1) [cytoplasm] → 1-phosphatidyl-1D-myo-inositol (1-16:0, 2-16:1) [endoplasmic reticulum membrane]

2414. 1-phosphatidyl-1D-myo-inositol (1-16:0, 2-16:1) transport, ER membrane-Golgi membrane (r_3805)
   1-phosphatidyl-1D-myo-inositol (1-16:0, 2-16:1) [endoplasmic reticulum membrane] → 1-phosphatidyl-1D-myo-inositol (1-16:0, 2-16:1) [Golgi membrane]

2415. 1-phosphatidyl-1D-myo-inositol (1-16:0, 2-16:1) transport, ER membrane-Golgi membrane (reversible) (r_3805_REV)
   1-phosphatidyl-1D-myo-inositol (1-16:0, 2-16:1) [Golgi membrane] → 1-phosphatidyl-1D-myo-inositol (1-16:0, 2-16:1) [endoplasmic reticulum membrane]

2416. 1-phosphatidyl-1D-myo-inositol (1-16:0, 2-16:1) transport, ER membrane-vacuolar membrane (r_3837)
   1-phosphatidyl-1D-myo-inositol (1-16:0, 2-16:1) [endoplasmic reticulum membrane] → 1-phosphatidyl-1D-myo-inositol (1-16:0, 2-16:1) [vacuolar membrane]

2417. 1-phosphatidyl-1D-myo-inositol (1-16:0, 2-16:1) transport, ER membrane-vacuolar membrane (reversible) (r_3837_REV)
   1-phosphatidyl-1D-myo-inositol (1-16:0, 2-16:1) [vacuolar membrane] → 1-phosphatidyl-1D-myo-inositol (1-16:0, 2-16:1) [endoplasmic reticulum membrane]

2418. 1-phosphatidyl-1D-myo-inositol (1-16:0, 2-16:1) transport, ER membrane-cell envelope (r_3869)
   1-phosphatidyl-1D-myo-inositol (1-16:0, 2-16:1) [endoplasmic reticulum membrane] → 1-phosphatidyl-1D-myo-inositol (1-16:0, 2-16:1) [cell envelope]

2419. 1-phosphatidyl-1D-myo-inositol (1-16:0, 2-16:1) transport, ER membrane-cell envelope (reversible) (r_3869_REV)
   1-phosphatidyl-1D-myo-inositol (1-16:0, 2-16:1) [cell envelope] → 1-phosphatidyl-1D-myo-inositol (1-16:0, 2-16:1) [endoplasmic reticulum membrane]

2420. 1-phosphatidyl-1D-myo-inositol (1-16:0, 2-16:1) transport, ER membrane-nucleus (r_3929)
   1-phosphatidyl-1D-myo-inositol (1-16:0, 2-16:1) [endoplasmic reticulum membrane] → 1-phosphatidyl-1D-myo-inositol (1-16:0, 2-16:1) [nucleus]

2421. 1-phosphatidyl-1D-myo-inositol (1-16:0, 2-16:1) transport, ER membrane-nucleus (reversible) (r_3929_REV)
   1-phosphatidyl-1D-myo-inositol (1-16:0, 2-16:1) [nucleus] → 1-phosphatidyl-1D-myo-inositol (1-16:0, 2-16:1) [endoplasmic reticulum membrane]

2422. 1-phosphatidyl-1D-myo-inositol (1-16:0, 2-16:1) transport, cytoplasm-ER membrane (reversible) (r_3562_REV)
   1-phosphatidyl-1D-myo-inositol (1-16:0, 2-16:1) [endoplasmic reticulum membrane] → 1-phosphatidyl-1D-myo-inositol (1-16:0, 2-16:1) [cytoplasm]

2423. 1-phosphatidyl-1D-myo-inositol (1-16:1, 2-16:1) transport, cytoplasm-ER membrane (r_3563)
   1-phosphatidyl-1D-myo-inositol (1-16:1, 2-16:1) [cytoplasm] → 1-phosphatidyl-1D-myo-inositol (1-16:1, 2-16:1) [endoplasmic reticulum membrane]

2424. 1-phosphatidyl-1D-myo-inositol (1-16:1, 2-16:1) transport, ER membrane-Golgi membrane (r_3806)
   1-phosphatidyl-1D-myo-inositol (1-16:1, 2-16:1) [endoplasmic reticulum membrane] → 1-phosphatidyl-1D-myo-inositol (1-16:1, 2-16:1) [Golgi membrane]

2425. 1-phosphatidyl-1D-myo-inositol (1-16:1, 2-16:1) transport, ER membrane-Golgi membrane (reversible) (r_3806_REV)
   1-phosphatidyl-1D-myo-inositol (1-16:1, 2-16:1) [Golgi membrane] → 1-phosphatidyl-1D-myo-inositol (1-16:1, 2-16:1) [endoplasmic reticulum membrane]

2426. 1-phosphatidyl-1D-myo-inositol (1-16:1, 2-16:1) transport, ER membrane-vacuolar membrane (r_3838)
   1-phosphatidyl-1D-myo-inositol (1-16:1, 2-16:1) [endoplasmic reticulum membrane] → 1-phosphatidyl-1D-myo-inositol (1-16:1, 2-16:1) [vacuolar membrane]

2427. 1-phosphatidyl-1D-myo-inositol (1-16:1, 2-16:1) transport, ER membrane-vacuolar membrane (reversible) (r_3838_REV)
   1-phosphatidyl-1D-myo-inositol (1-16:1, 2-16:1) [vacuolar membrane] → 1-phosphatidyl-1D-myo-inositol (1-16:1, 2-16:1) [endoplasmic reticulum membrane]

2428. 1-phosphatidyl-1D-myo-inositol (1-16:1, 2-16:1) transport, ER membrane-cell envelope (r_3870)
   1-phosphatidyl-1D-myo-inositol (1-16:1, 2-16:1) [endoplasmic reticulum membrane] → 1-phosphatidyl-1D-myo-inositol (1-16:1, 2-16:1) [cell envelope]

2429. 1-phosphatidyl-1D-myo-inositol (1-16:1, 2-16:1) transport, ER membrane-cell envelope (reversible) (r_3870_REV)
   1-phosphatidyl-1D-myo-inositol (1-16:1, 2-16:1) [cell envelope] → 1-phosphatidyl-1D-myo-inositol (1-16:1, 2-16:1) [endoplasmic reticulum membrane]

2430. 1-phosphatidyl-1D-myo-inositol (1-16:1, 2-16:1) transport, ER membrane-nucleus (r_3930)
   1-phosphatidyl-1D-myo-inositol (1-16:1, 2-16:1) [endoplasmic reticulum membrane] → 1-phosphatidyl-1D-myo-inositol (1-16:1, 2-16:1) [nucleus]

2431. 1-phosphatidyl-1D-myo-inositol (1-16:1, 2-16:1) transport, ER membrane-nucleus (reversible) (r_3930_REV)
   1-phosphatidyl-1D-myo-inositol (1-16:1, 2-16:1) [nucleus] → 1-phosphatidyl-1D-myo-inositol (1-16:1, 2-16:1) [endoplasmic reticulum membrane]

2432. 1-phosphatidyl-1D-myo-inositol (1-16:1, 2-16:1) transport, cytoplasm-ER membrane (reversible) (r_3563_REV)
   1-phosphatidyl-1D-myo-inositol (1-16:1, 2-16:1) [endoplasmic reticulum membrane] → 1-phosphatidyl-1D-myo-inositol (1-16:1, 2-16:1) [cytoplasm]

2433. 1-phosphatidyl-1D-myo-inositol (1-18:1, 2-16:1) transport, cytoplasm-ER membrane (r_3565)
   1-phosphatidyl-1D-myo-inositol (1-18:1, 2-16:1) [cytoplasm] → 1-phosphatidyl-1D-myo-inositol (1-18:1, 2-16:1) [endoplasmic reticulum membrane]

2434. 1-phosphatidyl-1D-myo-inositol (1-18:1, 2-16:1) transport, ER membrane-Golgi membrane (r_3808)
   1-phosphatidyl-1D-myo-inositol (1-18:1, 2-16:1) [endoplasmic reticulum membrane] → 1-phosphatidyl-1D-myo-inositol (1-18:1, 2-16:1) [Golgi membrane]

2435. 1-phosphatidyl-1D-myo-inositol (1-18:1, 2-16:1) transport, ER membrane-Golgi membrane (reversible) (r_3808_REV)
   1-phosphatidyl-1D-myo-inositol (1-18:1, 2-16:1) [Golgi membrane] → 1-phosphatidyl-1D-myo-inositol (1-18:1, 2-16:1) [endoplasmic reticulum membrane]

2436. 1-phosphatidyl-1D-myo-inositol (1-18:1, 2-16:1) transport, ER membrane-vacuolar membrane (r_3840)
   1-phosphatidyl-1D-myo-inositol (1-18:1, 2-16:1) [endoplasmic reticulum membrane] → 1-phosphatidyl-1D-myo-inositol (1-18:1, 2-16:1) [vacuolar membrane]

2437. 1-phosphatidyl-1D-myo-inositol (1-18:1, 2-16:1) transport, ER membrane-vacuolar membrane (reversible) (r_3840_REV)
   1-phosphatidyl-1D-myo-inositol (1-18:1, 2-16:1) [vacuolar membrane] → 1-phosphatidyl-1D-myo-inositol (1-18:1, 2-16:1) [endoplasmic reticulum membrane]

2438. 1-phosphatidyl-1D-myo-inositol (1-18:1, 2-16:1) transport, ER membrane-cell envelope (r_3872)
   1-phosphatidyl-1D-myo-inositol (1-18:1, 2-16:1) [endoplasmic reticulum membrane] → 1-phosphatidyl-1D-myo-inositol (1-18:1, 2-16:1) [cell envelope]

2439. 1-phosphatidyl-1D-myo-inositol (1-18:1, 2-16:1) transport, ER membrane-cell envelope (reversible) (r_3872_REV)
   1-phosphatidyl-1D-myo-inositol (1-18:1, 2-16:1) [cell envelope] → 1-phosphatidyl-1D-myo-inositol (1-18:1, 2-16:1) [endoplasmic reticulum membrane]

2440. 1-phosphatidyl-1D-myo-inositol (1-18:1, 2-16:1) transport, ER membrane-nucleus (r_3932)
   1-phosphatidyl-1D-myo-inositol (1-18:1, 2-16:1) [endoplasmic reticulum membrane] → 1-phosphatidyl-1D-myo-inositol (1-18:1, 2-16:1) [nucleus]

2441. 1-phosphatidyl-1D-myo-inositol (1-18:1, 2-16:1) transport, ER membrane-nucleus (reversible) (r_3932_REV)
   1-phosphatidyl-1D-myo-inositol (1-18:1, 2-16:1) [nucleus] → 1-phosphatidyl-1D-myo-inositol (1-18:1, 2-16:1) [endoplasmic reticulum membrane]

2442. 1-phosphatidyl-1D-myo-inositol (1-18:1, 2-16:1) transport, cytoplasm-ER membrane (reversible) (r_3565_REV)
   1-phosphatidyl-1D-myo-inositol (1-18:1, 2-16:1) [endoplasmic reticulum membrane] → 1-phosphatidyl-1D-myo-inositol (1-18:1, 2-16:1) [cytoplasm]

2443. 1-phosphatidyl-1D-myo-inositol (1-16:0, 2-18:1) transport, cytoplasm-ER membrane (r_3566)
   1-phosphatidyl-1D-myo-inositol (1-16:0, 2-18:1) [cytoplasm] → 1-phosphatidyl-1D-myo-inositol (1-16:0, 2-18:1) [endoplasmic reticulum membrane]

2444. 1-phosphatidyl-1D-myo-inositol (1-16:0, 2-18:1) transport, ER membrane-Golgi membrane (r_3809)
   1-phosphatidyl-1D-myo-inositol (1-16:0, 2-18:1) [endoplasmic reticulum membrane] → 1-phosphatidyl-1D-myo-inositol (1-16:0, 2-18:1) [Golgi membrane]

2445. 1-phosphatidyl-1D-myo-inositol (1-16:0, 2-18:1) transport, ER membrane-Golgi membrane (reversible) (r_3809_REV)
   1-phosphatidyl-1D-myo-inositol (1-16:0, 2-18:1) [Golgi membrane] → 1-phosphatidyl-1D-myo-inositol (1-16:0, 2-18:1) [endoplasmic reticulum membrane]

2446. 1-phosphatidyl-1D-myo-inositol (1-16:0, 2-18:1) transport, ER membrane-vacuolar membrane (r_3841)
   1-phosphatidyl-1D-myo-inositol (1-16:0, 2-18:1) [endoplasmic reticulum membrane] → 1-phosphatidyl-1D-myo-inositol (1-16:0, 2-18:1) [vacuolar membrane]

2447. 1-phosphatidyl-1D-myo-inositol (1-16:0, 2-18:1) transport, ER membrane-vacuolar membrane (reversible) (r_3841_REV)
   1-phosphatidyl-1D-myo-inositol (1-16:0, 2-18:1) [vacuolar membrane] → 1-phosphatidyl-1D-myo-inositol (1-16:0, 2-18:1) [endoplasmic reticulum membrane]

2448. 1-phosphatidyl-1D-myo-inositol (1-16:0, 2-18:1) transport, ER membrane-cell envelope (r_3873)
   1-phosphatidyl-1D-myo-inositol (1-16:0, 2-18:1) [endoplasmic reticulum membrane] → 1-phosphatidyl-1D-myo-inositol (1-16:0, 2-18:1) [cell envelope]

2449. 1-phosphatidyl-1D-myo-inositol (1-16:0, 2-18:1) transport, ER membrane-cell envelope (reversible) (r_3873_REV)
   1-phosphatidyl-1D-myo-inositol (1-16:0, 2-18:1) [cell envelope] → 1-phosphatidyl-1D-myo-inositol (1-16:0, 2-18:1) [endoplasmic reticulum membrane]

2450. 1-phosphatidyl-1D-myo-inositol (1-16:0, 2-18:1) transport, ER membrane-nucleus (r_3933)
   1-phosphatidyl-1D-myo-inositol (1-16:0, 2-18:1) [endoplasmic reticulum membrane] → 1-phosphatidyl-1D-myo-inositol (1-16:0, 2-18:1) [nucleus]

2451. 1-phosphatidyl-1D-myo-inositol (1-16:0, 2-18:1) transport, ER membrane-nucleus (reversible) (r_3933_REV)
   1-phosphatidyl-1D-myo-inositol (1-16:0, 2-18:1) [nucleus] → 1-phosphatidyl-1D-myo-inositol (1-16:0, 2-18:1) [endoplasmic reticulum membrane]

2452. 1-phosphatidyl-1D-myo-inositol (1-16:0, 2-18:1) transport, cytoplasm-ER membrane (reversible) (r_3566_REV)
   1-phosphatidyl-1D-myo-inositol (1-16:0, 2-18:1) [endoplasmic reticulum membrane] → 1-phosphatidyl-1D-myo-inositol (1-16:0, 2-18:1) [cytoplasm]

2453. 1-phosphatidyl-1D-myo-inositol (1-16:1, 2-18:1) transport, cytoplasm-ER membrane (r_3567)
   1-phosphatidyl-1D-myo-inositol (1-16:1, 2-18:1) [cytoplasm] → 1-phosphatidyl-1D-myo-inositol (1-16:1, 2-18:1) [endoplasmic reticulum membrane]

2454. 1-phosphatidyl-1D-myo-inositol (1-16:1, 2-18:1) transport, ER membrane-Golgi membrane (r_3810)
   1-phosphatidyl-1D-myo-inositol (1-16:1, 2-18:1) [endoplasmic reticulum membrane] → 1-phosphatidyl-1D-myo-inositol (1-16:1, 2-18:1) [Golgi membrane]

2455. 1-phosphatidyl-1D-myo-inositol (1-16:1, 2-18:1) transport, ER membrane-Golgi membrane (reversible) (r_3810_REV)
   1-phosphatidyl-1D-myo-inositol (1-16:1, 2-18:1) [Golgi membrane] → 1-phosphatidyl-1D-myo-inositol (1-16:1, 2-18:1) [endoplasmic reticulum membrane]

2456. 1-phosphatidyl-1D-myo-inositol (1-16:1, 2-18:1) transport, ER membrane-vacuolar membrane (r_3842)
   1-phosphatidyl-1D-myo-inositol (1-16:1, 2-18:1) [endoplasmic reticulum membrane] → 1-phosphatidyl-1D-myo-inositol (1-16:1, 2-18:1) [vacuolar membrane]

2457. 1-phosphatidyl-1D-myo-inositol (1-16:1, 2-18:1) transport, ER membrane-vacuolar membrane (reversible) (r_3842_REV)
   1-phosphatidyl-1D-myo-inositol (1-16:1, 2-18:1) [vacuolar membrane] → 1-phosphatidyl-1D-myo-inositol (1-16:1, 2-18:1) [endoplasmic reticulum membrane]

2458. 1-phosphatidyl-1D-myo-inositol (1-16:1, 2-18:1) transport, ER membrane-cell envelope (r_3874)
   1-phosphatidyl-1D-myo-inositol (1-16:1, 2-18:1) [endoplasmic reticulum membrane] → 1-phosphatidyl-1D-myo-inositol (1-16:1, 2-18:1) [cell envelope]

2459. 1-phosphatidyl-1D-myo-inositol (1-16:1, 2-18:1) transport, ER membrane-cell envelope (reversible) (r_3874_REV)
   1-phosphatidyl-1D-myo-inositol (1-16:1, 2-18:1) [cell envelope] → 1-phosphatidyl-1D-myo-inositol (1-16:1, 2-18:1) [endoplasmic reticulum membrane]

2460. 1-phosphatidyl-1D-myo-inositol (1-16:1, 2-18:1) transport, ER membrane-nucleus (r_3934)
   1-phosphatidyl-1D-myo-inositol (1-16:1, 2-18:1) [endoplasmic reticulum membrane] → 1-phosphatidyl-1D-myo-inositol (1-16:1, 2-18:1) [nucleus]

2461. 1-phosphatidyl-1D-myo-inositol (1-16:1, 2-18:1) transport, ER membrane-nucleus (reversible) (r_3934_REV)
   1-phosphatidyl-1D-myo-inositol (1-16:1, 2-18:1) [nucleus] → 1-phosphatidyl-1D-myo-inositol (1-16:1, 2-18:1) [endoplasmic reticulum membrane]

2462. 1-phosphatidyl-1D-myo-inositol (1-16:1, 2-18:1) transport, cytoplasm-ER membrane (reversible) (r_3567_REV)
   1-phosphatidyl-1D-myo-inositol (1-16:1, 2-18:1) [endoplasmic reticulum membrane] → 1-phosphatidyl-1D-myo-inositol (1-16:1, 2-18:1) [cytoplasm]

2463. 1-phosphatidyl-1D-myo-inositol (1-18:1, 2-18:1) transport, cytoplasm-ER membrane (r_3569)
   1-phosphatidyl-1D-myo-inositol (1-18:1, 2-18:1) [cytoplasm] → 1-phosphatidyl-1D-myo-inositol (1-18:1, 2-18:1) [endoplasmic reticulum membrane]

2464. 1-phosphatidyl-1D-myo-inositol (1-18:1, 2-18:1) transport, ER membrane-Golgi membrane (r_3812)
   1-phosphatidyl-1D-myo-inositol (1-18:1, 2-18:1) [endoplasmic reticulum membrane] → 1-phosphatidyl-1D-myo-inositol (1-18:1, 2-18:1) [Golgi membrane]

2465. 1-phosphatidyl-1D-myo-inositol (1-18:1, 2-18:1) transport, ER membrane-Golgi membrane (reversible) (r_3812_REV)
   1-phosphatidyl-1D-myo-inositol (1-18:1, 2-18:1) [Golgi membrane] → 1-phosphatidyl-1D-myo-inositol (1-18:1, 2-18:1) [endoplasmic reticulum membrane]

2466. 1-phosphatidyl-1D-myo-inositol (1-18:1, 2-18:1) transport, ER membrane-vacuolar membrane (r_3844)
   1-phosphatidyl-1D-myo-inositol (1-18:1, 2-18:1) [endoplasmic reticulum membrane] → 1-phosphatidyl-1D-myo-inositol (1-18:1, 2-18:1) [vacuolar membrane]

2467. 1-phosphatidyl-1D-myo-inositol (1-18:1, 2-18:1) transport, ER membrane-vacuolar membrane (reversible) (r_3844_REV)
   1-phosphatidyl-1D-myo-inositol (1-18:1, 2-18:1) [vacuolar membrane] → 1-phosphatidyl-1D-myo-inositol (1-18:1, 2-18:1) [endoplasmic reticulum membrane]

2468. 1-phosphatidyl-1D-myo-inositol (1-18:1, 2-18:1) transport, ER membrane-cell envelope (r_3876)
   1-phosphatidyl-1D-myo-inositol (1-18:1, 2-18:1) [endoplasmic reticulum membrane] → 1-phosphatidyl-1D-myo-inositol (1-18:1, 2-18:1) [cell envelope]

2469. 1-phosphatidyl-1D-myo-inositol (1-18:1, 2-18:1) transport, ER membrane-cell envelope (reversible) (r_3876_REV)
   1-phosphatidyl-1D-myo-inositol (1-18:1, 2-18:1) [cell envelope] → 1-phosphatidyl-1D-myo-inositol (1-18:1, 2-18:1) [endoplasmic reticulum membrane]

2470. 1-phosphatidyl-1D-myo-inositol (1-18:1, 2-18:1) transport, ER membrane-nucleus (r_3936)
   1-phosphatidyl-1D-myo-inositol (1-18:1, 2-18:1) [endoplasmic reticulum membrane] → 1-phosphatidyl-1D-myo-inositol (1-18:1, 2-18:1) [nucleus]

2471. 1-phosphatidyl-1D-myo-inositol (1-18:1, 2-18:1) transport, ER membrane-nucleus (reversible) (r_3936_REV)
   1-phosphatidyl-1D-myo-inositol (1-18:1, 2-18:1) [nucleus] → 1-phosphatidyl-1D-myo-inositol (1-18:1, 2-18:1) [endoplasmic reticulum membrane]

2472. 1-phosphatidyl-1D-myo-inositol (1-18:1, 2-18:1) transport, cytoplasm-ER membrane (reversible) (r_3569_REV)
   1-phosphatidyl-1D-myo-inositol (1-18:1, 2-18:1) [endoplasmic reticulum membrane] → 1-phosphatidyl-1D-myo-inositol (1-18:1, 2-18:1) [cytoplasm]

2473. sn-glycero-3-phosphocholine transport, ER membrane-cytoplasm (r_3570)
   sn-glycero-3-phosphocholine [endoplasmic reticulum membrane] → sn-glycero-3-phosphocholine [cytoplasm]

2474. sn-glycero-3-phosphocholine transport, ER membrane-cytoplasm (reversible) (r_3570_REV)
   sn-glycero-3-phosphocholine [cytoplasm] → sn-glycero-3-phosphocholine [endoplasmic reticulum membrane]

2475. 1-phosphatidyl-1D-myo-inositol 4,5-bisphosphate (1-16:0, 2-16:1) transport, cell envelope-cytoplasm (r_3616)
   1-phosphatidyl-1D-myo-inositol 4,5-bisphosphate (1-16:0, 2-16:1) [cell envelope] → 1-phosphatidyl-1D-myo-inositol 4,5-bisphosphate (1-16:0, 2-16:1) [cytoplasm]

2476. 1-phosphatidyl-1D-myo-inositol 4,5-bisphosphate (1-16:0, 2-16:1) transport, cell envelope-cytoplasm (reversible) (r_3616_REV)
   1-phosphatidyl-1D-myo-inositol 4,5-bisphosphate (1-16:0, 2-16:1) [cytoplasm] → 1-phosphatidyl-1D-myo-inositol 4,5-bisphosphate (1-16:0, 2-16:1) [cell envelope]

2477. 1-phosphatidyl-1D-myo-inositol 4,5-bisphosphate (1-16:0, 2-16:1) transport, cell envelope-ER membrane (r_3919)
   1-phosphatidyl-1D-myo-inositol 4,5-bisphosphate (1-16:0, 2-16:1) [cell envelope] → 1-phosphatidyl-1D-myo-inositol 4,5-bisphosphate (1-16:0, 2-16:1) [endoplasmic reticulum membrane]

2478. 1-phosphatidyl-1D-myo-inositol 4,5-bisphosphate (1-16:0, 2-16:1) transport, cell envelope-ER membrane (reversible) (r_3919_REV)
   1-phosphatidyl-1D-myo-inositol 4,5-bisphosphate (1-16:0, 2-16:1) [endoplasmic reticulum membrane] → 1-phosphatidyl-1D-myo-inositol 4,5-bisphosphate (1-16:0, 2-16:1) [cell envelope]

2479. 1-phosphatidyl-1D-myo-inositol 4,5-bisphosphate (1-16:0, 2-16:1) transport, nucleus-cytoplasm (reversible) (r_3632_REV)
   1-phosphatidyl-1D-myo-inositol 4,5-bisphosphate (1-16:0, 2-16:1) [cytoplasm] → 1-phosphatidyl-1D-myo-inositol 4,5-bisphosphate (1-16:0, 2-16:1) [nucleus]